Pathway: Inositol phosphate metabolism - Virgibacillus phasianinus
KEGG pathway vil00562
Organism: Virgibacillus phasianinus (Prokaryotes > Bacteria > Bacilli > Virgibacillus)
The steps and any description are KEGG's general ones. This genome's genes are matched to them by orthology.
Class: Metabolism > Carbohydrate metabolism

Reactions
* 1D-myo-Inositol 3-phosphate => myo-Inositol. 1D-myo-Inositol 3-phosphate + H2O <=> myo-Inositol + Orthophosphate (R01187, EC 3.1.3.25). Catalysed by myo-inositol-1(or 4)-monophosphatase: CFK37_16395.
* Inositol 1-phosphate => myo-Inositol. Inositol 1-phosphate + H2O <=> myo-Inositol + Orthophosphate (R01185, EC 3.1.3.25). Catalysed by myo-inositol-1(or 4)-monophosphatase: CFK37_16395.
* myo-Inositol <=> 2,4,6/3,5-Pentahydroxycyclohexanone. myo-Inositol + NAD+ <=> 2,4,6/3,5-Pentahydroxycyclohexanone + NADH + H+ (R01183, EC 1.1.1.18). Catalysed by myo-inositol 2-dehydrogenase / D-chiro-inositol 1-dehydrogenase: CFK37_08625.
* 2,4,6/3,5-Pentahydroxycyclohexanone <=> 3D-3,5/4-Trihydroxycyclohexane-1,2-dione. 2,4,6/3,5-Pentahydroxycyclohexanone <=> 3D-3,5/4-Trihydroxycyclohexane-1,2-dione + H2O (R02782, EC 4.2.1.44). Catalysed by inosose dehydratase: CFK37_08620, CFK37_08635.
* 3-Oxopropanoate => Acetyl-CoA. 3-Oxopropanoate + CoA + NAD+ <=> Acetyl-CoA + CO2 + NADH + H+ (R00705, EC 1.2.1.18, 1.2.1.27). Catalysed by malonate-semialdehyde dehydrogenase (acetylating) / methylmalonate-semialdehyde dehydrogenase: mmsA (CFK37_02895), mmsA (CFK37_09920).
* 3-Oxopropanoate => Acetyl-CoA. 3-Oxopropanoate + CoA + NADP+ <=> Acetyl-CoA + CO2 + NADPH + H+ (R00706, EC 1.2.1.18). Catalysed by malonate-semialdehyde dehydrogenase (acetylating) / methylmalonate-semialdehyde dehydrogenase: mmsA.
* Glycerone phosphate => D-Glyceraldehyde 3-phosphate. D-Glyceraldehyde 3-phosphate <=> Glycerone phosphate (R01015, EC 5.3.1.1). Catalysed by triosephosphate isomerase (TIM): CFK37_11685.
* myo-Inositol 4-phosphate => myo-Inositol. myo-Inositol 4-phosphate + H2O <=> myo-Inositol + Orthophosphate (R01186, EC 3.1.3.25). Catalysed by myo-inositol-1(or 4)-monophosphatase: CFK37_16395.
* 1D-chiro-Inositol <=> 1-Keto-D-chiro-inositol. 1D-chiro-Inositol + NAD+ <=> 1-Keto-D-chiro-inositol + NADH + H+ (R09951, EC 1.1.1.369). Catalysed by myo-inositol 2-dehydrogenase / D-chiro-inositol 1-dehydrogenase: CFK37_08625.
